Target: Prr35
Organism: Rattus norvegicus (translated from human by orthology)
Evidence: text mining, prediction, high-throughput screens or automatic expansion of pathway diagrams; not curated as such by hand
Identifier: D3ZMG2

Text-mined or predicted regulation:
1. Transcription factors without a cited paper, each regulates transcription of Prr35: Egr1 [PAZAR, DoRothEA confidence D]; Mbd2 [ReMap, DoRothEA confidence D]